L-proline degradation into L-glutamate in Dyella dinghuensis

Class: Amino-acid degradation. Proteins placed by automatic annotation (unreviewed entries).

Sub-pathway: L-glutamate from L-proline
Step 2 of 2: L-glutamate gamma-semialdehyde dehydrogenase (EC 1.2.1.88); proline dehydrogenase (EC 1.5.5.2). Genes: putA (EKH79_18045, A0A3S0S1I8)
  L-glutamate 5-semialdehyde + NAD(+) + H2O = L-glutamate + NADH + 2 H(+) [RHEA:30235]
  L-proline + a quinone = (S)-1-pyrroline-5-carboxylate + a quinol + H(+) [RHEA:23784]
